EMBL GEMs Phormidium ambiguum IAM M 71: Cysteine Metabolism
Organism: Phormidium ambiguum IAM M 71
10 reactions and 17 genes.
The model file names no subsystems; reactions are grouped by the subsystem or pathway that their identifiers have in BiGG, VMH, KEGG or MetaCyc, so a group may be only a fragment of its pathway.

1. Alanyl aminopeptidase (cys-gly) (AMPTASECG), EC 3.4.13.18
   Cys-Gly + H2O → L-Cysteine + Glycine  (cytosol)
   Genes: WP_073592651.1 or WP_073592776.1 or WP_073595400.1

2. Cysteine desulfurase (CYSDSF)
   L-Cysteine → L-Alanine + Sulfur  (cytosol)
   Genes: WP_073595400.1

3. Cysteine transaminase (CYSTA), EC 2.6.1.3
   2-Oxoglutarate + L-Cysteine ⇌ L-Glutamate + Mercaptopyruvate  (cytosol)
   Genes: WP_073593581.1

4. Sulfate adenyltransferase (SADT2), EC 2.7.7.4
   ATP + GTP + H2O + Sulfate → Adenosine 5'-phosphosulfate + GDP + Phosphate + Diphosphate  (cytosol)
   Genes: WP_073594781.1

5. Adenylyl-sulfate kinase (ADSK), EC 2.7.1.25
   Adenosine 5'-phosphosulfate + ATP → ADP + H+ + 3'-Phosphoadenylyl sulfate  (cytosol)
   Genes: WP_073593505.1 or WP_073596193.1

6. Phosphoadenylyl-sulfate reductase (thioredoxin) (PAPSR), EC 1.8.4.8
   3'-Phosphoadenylyl sulfate + Reduced thioredoxin → 2 H+ + Adenosine 3',5'-bisphosphate + Sulfite + Oxidized thioredoxin  (cytosol)
   Genes: WP_073592682.1 or WP_073592703.1 or WP_073594399.1

7. 3',5'-bisphosphate nucleotidase (BPNT), EC 3.1.3.7
   H2O + Adenosine 3',5'-bisphosphate → AMP + Phosphate  (cytosol)
   Genes: WP_073593187.1

8. Phosphoadenylyl-sulfate reductase (glutaredoxin) (PAPSR2), EC 1.8.4.8
   Glutaredoxin (reduced) + 3'-Phosphoadenylyl sulfate → Glutaredoxin (oxidized) + 2 H+ + Adenosine 3',5'-bisphosphate + Sulfite  (cytosol)
   Genes: WP_073592410.1 or WP_073595011.1

9. Serine O-acetyltransferase (SERAT), EC 2.3.1.30
   Acetyl-CoA + L-Serine ⇌ O-Acetyl-L-serine + Coenzyme A  (cytosol)
   Genes: WP_073595034.1 or WP_073596752.1

10. Cysteine synthase (CYSS), EC 2.5.1.65
   O-Acetyl-L-serine + Hydrogen sulfide → Acetate + L-Cysteine + H+  (cytosol)
   Genes: WP_073591426.1 or WP_073592744.1

Genes: WP_073593505.1, WP_073596193.1, WP_073592651.1, WP_073592776.1, WP_073595400.1, WP_073593187.1, WP_073591426.1, WP_073592744.1, WP_073593581.1, WP_073592682.1, WP_073592703.1, WP_073594399.1, WP_073592410.1, WP_073595011.1, WP_073594781.1, WP_073595034.1, WP_073596752.1